UDP-alpha-D-glucuronate biosynthesis in Kushneria phyllosphaerae

Class: Nucleotide-sugar biosynthesis. Proteins placed by automatic annotation (unreviewed entries).

Sub-pathway: UDP-alpha-D-glucuronate from UDP-alpha-D-glucose
Step 1 of 1: UDP-glucose 6-dehydrogenase (EC 1.1.1.22). Genes: ugd (KSP9073_00153, A0A2R8CH08), rkpK (KSP9073_02816, A0A2R8CPH6)
  UDP-alpha-D-glucose + 2 NAD(+) + H2O = UDP-alpha-D-glucuronate + 2 NADH + 3 H(+) [RHEA:23596]
